# FAD synthase (Probable FAD synthase, flad-1, UniProt Q58AA6)

Organism: Caenorhabditis elegans
EC: 2.7.7.2

## Function
Catalyzes the adenylation of flavin mononucleotide (FMN) to form flavin adenine dinucleotide (FAD) coenzyme.

## Reactions catalysed
Adenosine triphosphate + Flavin Mononucleotide => FAD + Pyrophosphate